A KEGG organism pathway
Organism: Virgibacillus phasianinus (Prokaryotes > Bacteria > Bacilli > Virgibacillus)
Genes are placed on KEGG's reference pathway by orthology. The organism may not use every step.

## Reaction sequence 1 (genes listed for only part of it)
1. D-Glucose 1-phosphate => dTDP-glucose. dTTP + D-Glucose 1-phosphate <=> Diphosphate + dTDP-glucose (R02328, EC 2.7.7.24). Catalysed by glucose-1-phosphate thymidylyltransferase: rfbA (CFK37_10735).
2. dTDP-glucose => dTDP-4-oxo-6-deoxy-D-glucose. dTDP-glucose <=> dTDP-4-oxo-6-deoxy-D-glucose + H2O (R06513, EC 4.2.1.46). Catalysed by dTDP-glucose 4,6-dehydratase: rfbB (CFK37_10730).
3. dTDP-4-oxo-6-deoxy-D-glucose => dTDP-4-dehydro-beta-L-rhamnose. Reaction R06514. No gene is listed for this step.
4. dTDP-4-dehydro-beta-L-rhamnose => dTDP-L-rhamnose. dTDP-L-rhamnose + NADP+ <=> dTDP-4-dehydro-beta-L-rhamnose + NADPH + H+ (R02777, EC 1.1.1.133). Catalysed by dTDP-4-dehydrorhamnose reductase: CFK37_07545.

This pathway is Polyketide sugar unit biosynthesis - Virgibacillus phasianinus.
KEGG pathway vil00523
Class: Metabolism > Metabolism of terpenoids and polyketides
